Peptidoglycan recycling in Martinezella paranaensis

Class: Cell wall biogenesis. Proteins placed by automatic annotation (unreviewed entries).

Member: anhydro-N-acetylmuramic acid kinase (EC 2.7.1.170). Genes: anmK (GGD50_002918, A0A7W8XRM4)
  1,6-anhydro-N-acetyl-beta-muramate + ATP + H2O = N-acetyl-D-muramate 6-phosphate + ADP + H(+) [RHEA:24952]
Member: N-acetylmuramic acid 6-phosphate etherase (EC 4.2.1.126). Genes: murQ (GGD50_002911, A0A7W8XRZ4)
  N-acetyl-D-muramate 6-phosphate + H2O = N-acetyl-D-glucosamine 6-phosphate + (R)-lactate [RHEA:26410]
